One subsystem of EMBL GEMs Lactobacillus saniviri JCM 17471 DSM 24301, a genome-scale metabolic model of Lactobacillus saniviri JCM 17471 DSM 24301: 33 reactions and 11 genes.
The model file names no subsystems; reactions are grouped by the subsystem or pathway that their identifiers have in BiGG, VMH, KEGG or MetaCyc, so a group may be only a fragment of its pathway.

1. Acetaldehyde reversible transport
   Acetaldehyde [extracellular space] <-> Acetaldehyde [cytosol]
   Genes: none (spontaneous)

2. N-acetylneuraminate proton symport
   N-Acetylneuraminate [extracellular space] + H+ [extracellular space] -> N-Acetylneuraminate [cytosol] + H+ [cytosol]

3. Adenine transport in via proton symport
   Adenine [extracellular space] + H+ [extracellular space] -> Adenine [cytosol] + H+ [cytosol]

4. ARGtiDF
   L-Arginine [extracellular space] <-> L-Arginine [cytosol]
   Genes: WP_054777997.1

5. Butyrate transport via proton symport, reversible
   Butyrate (n-C4:0) [extracellular space] + H+ [extracellular space] <-> Butyrate (n-C4:0) [cytosol] + H+ [cytosol]

6. Benzoate transport (diffusion)
   Benzoate [extracellular space] <-> Benzoate [cytosol]
   Genes: none (spontaneous)

7. Citrate reversible transport via symport
   Citrate [extracellular space] + H+ [extracellular space] -> Citrate [cytosol] + H+ [cytosol]
   Genes: WP_054776976.1

8. CO2 transporter via diffusion
   CO2 [extracellular space] <-> CO2 [cytosol]
   Genes: none (spontaneous)

9. Deoxyribose transport via ABC system
   ATP [cytosol] + H2O [cytosol] + Deoxyribose [extracellular space] -> ADP [cytosol] + H+ [cytosol] + Phosphate [cytosol] + Deoxyribose [cytosol]

10. Ethanolamine transport via diffusion  extracellular
   Ethanolamine [extracellular space] <-> Ethanolamine [cytosol]

11. Glyceraldehyde facilitated diffusion
   D-Glyceraldehyde [extracellular space] <-> D-Glyceraldehyde [cytosol]
   Genes: WP_054777764.1

12. Glycerol transport via channel
   Glycerol [cytosol] <-> Glycerol [extracellular space]
   Genes: WP_054776845.1 or WP_054777257.1 or WP_054777764.1

13. Guanine reversible transport via proton symport
   Guanine [extracellular space] + H+ [extracellular space] -> Guanine [cytosol] + H+ [cytosol]
   Genes: WP_054777292.1

14. H2O transport via diffusion
   H2O [extracellular space] <-> H2O [cytosol]
   Genes: none (spontaneous)

15. H2St
   Hydrogen sulfide [extracellular space] <-> Hydrogen sulfide [cytosol]
   Genes: none (spontaneous)

16. Hypoxanthine reversible transport via proton symport
   H+ [extracellular space] + Hypoxanthine [extracellular space] -> H+ [cytosol] + Hypoxanthine [cytosol]
   Genes: WP_054777292.1

17. Indole transport via proton symport, reversible
   H+ [extracellular space] + Indole [extracellular space] <-> H+ [cytosol] + Indole [cytosol]

18. Potassium reversible transport  via proton symport
   H+ [extracellular space] + Potassium [extracellular space] -> H+ [cytosol] + Potassium [cytosol]
   Genes: WP_082395278.1

19. LYStiDF
   L-Lysine [extracellular space] <-> L-Lysine [cytosol]
   Genes: WP_054777997.1

20. Melibiose transport in via symport
   H+ [extracellular space] + Melibiose [extracellular space] -> H+ [cytosol] + Melibiose [cytosol]
   Genes: WP_054777793.1

21. Nicotinic acid transport
   Nicotinate [extracellular space] -> Nicotinate [cytosol]

22. Sodium proton antiporter  HNA is 11
   Sodium [cytosol] + H+ [extracellular space] -> H+ [cytosol] + Sodium [extracellular space]
   Genes: WP_082395329.1

23. Sodium proton antiporter (H:NA is 1.5)
   2 Sodium [cytosol] + 3 H+ [extracellular space] -> 3 H+ [cytosol] + 2 Sodium [extracellular space]
   Genes: WP_054777971.1

24. Ammonia reversible transport
   Ammonium [extracellular space] <-> Ammonium [cytosol]
   Genes: none (spontaneous)

25. O2 transport  diffusion
   O2 [extracellular space] <-> O2 [cytosol]
   Genes: none (spontaneous)

26. L proline reversible transport via proton symport
   H+ [extracellular space] + L-Proline [extracellular space] <-> H+ [cytosol] + L-Proline [cytosol]

27. SO4t4 2
   2 Sodium [extracellular space] + Sulfate [extracellular space] -> 2 Sodium [cytosol] + Sulfate [cytosol]

28. Spermidine transport out via proton antiport
   Spermidine [cytosol] + H+ [extracellular space] -> H+ [cytosol] + Spermidine [extracellular space]
   Genes: WP_054778005.1

29. L sorbose reversible transport
   L Sorbose [extracellular space] <-> L Sorbose [cytosol]

30. Succinate transport via proton symport
   H+ [extracellular space] + Succinate [extracellular space] <-> H+ [cytosol] + Succinate [cytosol]

31. Urea transport via facilitate diffusion
   Urea [extracellular space] <-> Urea [cytosol]
   Genes: WP_054777764.1

32. Ornithine transport via diffusion
   Ornithine [extracellular space] <-> Ornithine [cytosol]
   Genes: WP_054777997.1

33. Putrescine/ornithine antiporter
   Ornithine [cytosol] + Putrescine [extracellular space] <-> Putrescine [cytosol] + Ornithine [extracellular space]

Subsystem: Transport, extracellular